Glycerolipid metabolism in Anas platyrhynchos

Class: Lipid metabolism. Proteins placed by automatic annotation (unreviewed entries).

Member: diacylglycerol kinase (ATP) (EC 2.7.1.107). Genes: Anapl_07299 (R0L1K3)
  a 1,2-diacyl-sn-glycerol + ATP = a 1,2-diacyl-sn-glycero-3-phosphate + ADP + H(+) [RHEA:10272]
  1,2-di-(9Z-octadecenoyl)-sn-glycerol + ATP = 1,2-di-(9Z-octadecenoyl)-sn-glycero-3-phosphate + ADP + H(+) [RHEA:40327]
Member: diacylglycerol kinase (ATP) (EC 2.7.1.107); ceramide kinase (EC 2.7.1.138); acylglycerol kinase (EC 2.7.1.94). Genes: Anapl_02831 (R0LEG3)
  a 1,2-diacyl-sn-glycerol + ATP = a 1,2-diacyl-sn-glycero-3-phosphate + ADP + H(+) [RHEA:10272]
  1,2-di-(9Z-octadecenoyl)-sn-glycerol + ATP = 1,2-di-(9Z-octadecenoyl)-sn-glycero-3-phosphate + ADP + H(+) [RHEA:40327]
  a 2-acylglycerol + ATP = a 2-acyl-sn-glycerol 3-phosphate + ADP + H(+) [RHEA:39847]
  1-hexadecanoyl-sn-glycerol + ATP = 1-hexadecanoyl-sn-glycero-3-phosphate + ADP + H(+) [RHEA:43308]
  N-(hexanoyl)sphing-4-enine + ATP = N-hexanoylsphing-4-enine 1-phosphate + ADP + H(+) [RHEA:43312]
  2-(5Z,8Z,11Z,14Z-eicosatetraenoyl)-glycerol + ATP = 2-(5Z,8Z,11Z,14Z-eicosatetraenoyl)-sn-glycero-3-phosphate + ADP + H(+) [RHEA:43316]
  a 1-acyl-sn-glycerol + ATP = a 1-acyl-sn-glycero-3-phosphate + ADP + H(+) [RHEA:33747]
  1-(5Z,8Z,11Z,14Z-eicosatetraenoyl)-sn-glycerol + ATP = 1-(5Z,8Z,11Z,14Z-eicosatetraenoyl)-sn-glycero-3-phosphate + ADP + H(+) [RHEA:43328]
  an N-acylsphing-4-enine + ATP = an N-acylsphing-4-enine 1-phosphate + ADP + H(+) [RHEA:17929]
  a monoacylglycerol + ATP = a monoacyl-sn-glycero-3-phosphate + ADP + H(+) [RHEA:19293]
  1-(9Z-octadecenoyl)-sn-glycerol + ATP = 1-(9Z-octadecenoyl)-sn-glycero-3-phosphate + ADP + H(+) [RHEA:41079]
Member: diacylglycerol kinase (ATP) (EC 2.7.1.107). Genes: Anapl_02824 (R0LEC6)
  a 1,2-diacyl-sn-glycerol + ATP = a 1,2-diacyl-sn-glycero-3-phosphate + ADP + H(+) [RHEA:10272]
  1,2-di-(9Z-octadecenoyl)-sn-glycerol + ATP = 1,2-di-(9Z-octadecenoyl)-sn-glycero-3-phosphate + ADP + H(+) [RHEA:40327]
  1-octadecanoyl-2-(5Z,8Z,11Z,14Z-eicosatetraenoyl)-sn-glycerol + ATP = 1-octadecanoyl-2-(5Z,8Z,11Z,14Z-eicosatetraenoyl)-sn-glycero-3-phosphate + ADP + H(+) [RHEA:40323]
Member: diacylglycerol kinase (ATP) (EC 2.7.1.107); alkylglycerol kinase (EC 2.7.1.93). Genes: Anapl_16358 (R0KV47)
  a 1,2-diacyl-sn-glycerol + ATP = a 1,2-diacyl-sn-glycero-3-phosphate + ADP + H(+) [RHEA:10272]
  1,2-di-(9Z-octadecenoyl)-sn-glycerol + ATP = 1,2-di-(9Z-octadecenoyl)-sn-glycero-3-phosphate + ADP + H(+) [RHEA:40327]
  1-octadecanoyl-2-(5Z,8Z,11Z,14Z-eicosatetraenoyl)-sn-glycerol + ATP = 1-octadecanoyl-2-(5Z,8Z,11Z,14Z-eicosatetraenoyl)-sn-glycero-3-phosphate + ADP + H(+) [RHEA:40323]
  1-O-hexadecyl-2-acetyl-sn-glycerol + ATP = 1-O-hexadecyl-2-acetyl-sn-glycero-3-phosphate + ADP + H(+) [RHEA:41676]
  1-O-alkyl-2-acyl-sn-glycerol + ATP = 1-O-alkyl-2-acyl-sn-glycero-3-phosphate + ADP + H(+) [RHEA:44072]
  1-O-hexadecyl-sn-glycerol + ATP = 1-O-hexadecyl-sn-glycero-3-phosphate + ADP + H(+) [RHEA:41672]
  a 1-O-alkyl-sn-glycerol + ATP = a 1-O-alkyl-sn-glycero-3-phosphate + ADP + H(+) [RHEA:16937]
Member: diacylglycerol kinase (ATP) (EC 2.7.1.107). Genes: Anapl_09035 (R0JCS3)
  a 1,2-diacyl-sn-glycerol + ATP = a 1,2-diacyl-sn-glycero-3-phosphate + ADP + H(+) [RHEA:10272]
  1,2-di-(9Z-octadecenoyl)-sn-glycerol + ATP = 1,2-di-(9Z-octadecenoyl)-sn-glycero-3-phosphate + ADP + H(+) [RHEA:40327]
  1-octadecanoyl-2-(5Z,8Z,11Z,14Z-eicosatetraenoyl)-sn-glycerol + ATP = 1-octadecanoyl-2-(5Z,8Z,11Z,14Z-eicosatetraenoyl)-sn-glycero-3-phosphate + ADP + H(+) [RHEA:40323]
  1,2-didecanoyl-sn-glycerol + ATP = 1,2-didecanoyl-sn-glycero-3-phosphate + ADP + H(+) [RHEA:43428]
Member: diacylglycerol kinase (ATP) (EC 2.7.1.107); alkylglycerol kinase (EC 2.7.1.93). Genes: Anapl_06588 (R0K6Q0)
  a 1,2-diacyl-sn-glycerol + ATP = a 1,2-diacyl-sn-glycero-3-phosphate + ADP + H(+) [RHEA:10272]
  1,2-di-(9Z-octadecenoyl)-sn-glycerol + ATP = 1,2-di-(9Z-octadecenoyl)-sn-glycero-3-phosphate + ADP + H(+) [RHEA:40327]
  1-octadecanoyl-2-(5Z,8Z,11Z,14Z-eicosatetraenoyl)-sn-glycerol + ATP = 1-octadecanoyl-2-(5Z,8Z,11Z,14Z-eicosatetraenoyl)-sn-glycero-3-phosphate + ADP + H(+) [RHEA:40323]
  1,2-didecanoyl-sn-glycerol + ATP = 1,2-didecanoyl-sn-glycero-3-phosphate + ADP + H(+) [RHEA:43428]
  1-O-alkyl-2-acyl-sn-glycerol + ATP = 1-O-alkyl-2-acyl-sn-glycero-3-phosphate + ADP + H(+) [RHEA:44072]
  a 1-O-alkyl-sn-glycerol + ATP = a 1-O-alkyl-sn-glycero-3-phosphate + ADP + H(+) [RHEA:16937]
  1-O-hexadecyl-2-acetyl-sn-glycerol + ATP = 1-O-hexadecyl-2-acetyl-sn-glycero-3-phosphate + ADP + H(+) [RHEA:41676]
  1-O-hexadecyl-sn-glycerol + ATP = 1-O-hexadecyl-sn-glycero-3-phosphate + ADP + H(+) [RHEA:41672]
  1-O-hexadecyl-2-(5Z,8Z,11Z,14Z-eicosatetraenoyl)-sn-glycerol + ATP = 1-O-hexadecyl-2-(5Z,8Z,11Z,14Z-eicosatetraenoyl)-sn-glycero-3-phosphate + ADP + H(+) [RHEA:40403]
  1-hexadecanoyl-2-(9Z-octadecenoyl)-sn-glycerol + ATP = 1-hexadecanoyl-2-(9Z-octadecenoyl)-sn-glycero-3-phosphate + ADP + H(+) [RHEA:43416]
  1-O-hexadecyl-2-(9Z-octadecenoyl)-sn-glycerol + ATP = 1-O-hexadecyl-2-(9Z-octadecenoyl)-sn-glycero-3-phosphate + ADP + H(+) [RHEA:40407]
  1-hexadecanoyl-2-(5Z,8Z,11Z,14Z-eicosatetraenoyl)-sn-glycerol + ATP = 1-hexadecanoyl-2-(5Z,8Z,11Z,14Z-eicosatetraenoyl)-sn-glycero-3-phosphate + ADP + H(+) [RHEA:40335]
  1-eicosanoyl-2-(5Z,8Z,11Z,14Z)-eicosatetraenoyl-sn-glycerol + ATP = 1-eicosanoyl-2-(5Z,8Z,11Z,14Z)-eicosatetraenoyl-sn-glycero-3-phosphate + ADP + H(+) [RHEA:40331]
  1,2-di-(5Z,8Z,11Z,14Z)-eicosatetraenoyl-sn-glycerol + ATP = 1,2-di-(5Z,8Z,11Z,14Z)-eicosatetraenoyl-sn-glycero-3-phosphate + ADP + H(+) [RHEA:40351]
  1-octadecanoyl-2-(9Z-octadecenoyl)-sn-glycerol + ATP = 1-octadecanoyl-2-(9Z-octadecenoyl)-sn-glycero-3-phosphate + ADP + H(+) [RHEA:43424]
  1-octadecanoyl-2-(4Z,7Z,10Z,13Z,16Z,19Z-docosahexaenoyl)-sn-glycerol + ATP = 1-octadecanoyl-2-(4Z,7Z,10Z,13Z,16Z,19Z-docosahexaenoyl)-sn-glycero-3-phosphate + ADP + H(+) [RHEA:40359]
  1,2-ditetradecanoyl-sn-glycerol + ATP = 1,2-ditetradecanoyl-sn-glycero-3-phosphate + ADP + H(+) [RHEA:43444]
  1-(9Z-octadecenoyl)-2-hexadecanoyl-sn-glycerol + ATP = 1-(9Z)-octadecenoyl-2-hexadecanoyl-sn-glycero-3-phosphate + ADP + H(+) [RHEA:43420]
Member. Genes: Anapl_05224 (R0JTN4)
  1,2-di-(9Z-octadecenoyl)-sn-glycerol + ATP = 1,2-di-(9Z-octadecenoyl)-sn-glycero-3-phosphate + ADP + H(+) [RHEA:40327]
Member: diacylglycerol kinase (ATP) (EC 2.7.1.107). Genes: Anapl_14026 (R0L8C4)
  1,2-di-(9Z-octadecenoyl)-sn-glycerol + ATP = 1,2-di-(9Z-octadecenoyl)-sn-glycero-3-phosphate + ADP + H(+) [RHEA:40327]
  a 1,2-diacyl-sn-glycerol + ATP = a 1,2-diacyl-sn-glycero-3-phosphate + ADP + H(+) [RHEA:10272]
Member: diacylglycerol kinase (ATP) (EC 2.7.1.107). Genes: Anapl_03152 (R0K8R4)
  1,2-di-(9Z-octadecenoyl)-sn-glycerol + ATP = 1,2-di-(9Z-octadecenoyl)-sn-glycero-3-phosphate + ADP + H(+) [RHEA:40327]
  a 1,2-diacyl-sn-glycerol + ATP = a 1,2-diacyl-sn-glycero-3-phosphate + ADP + H(+) [RHEA:10272]
  1-octadecanoyl-2-(9Z,12Z)-octadecadienoyl-sn-glycerol + ATP = 1-octadecanoyl-2-(9Z,12Z-octadecadienoyl)-sn-glycero-3-phosphate + ADP + H(+) [RHEA:40339]
  1-eicosanoyl-2-(5Z,8Z,11Z,14Z)-eicosatetraenoyl-sn-glycerol + ATP = 1-eicosanoyl-2-(5Z,8Z,11Z,14Z)-eicosatetraenoyl-sn-glycero-3-phosphate + ADP + H(+) [RHEA:40331]
  1-hexadecanoyl-2-(5Z,8Z,11Z,14Z-eicosatetraenoyl)-sn-glycerol + ATP = 1-hexadecanoyl-2-(5Z,8Z,11Z,14Z-eicosatetraenoyl)-sn-glycero-3-phosphate + ADP + H(+) [RHEA:40335]
  1,2-di-(5Z,8Z,11Z,14Z)-eicosatetraenoyl-sn-glycerol + ATP = 1,2-di-(5Z,8Z,11Z,14Z)-eicosatetraenoyl-sn-glycero-3-phosphate + ADP + H(+) [RHEA:40351]
  1,2-di-(9Z,12Z-octadecadienoyl)-sn-glycerol + ATP = 1,2-di-(9Z,12Z-octadecadienoyl)-sn-glycero-3-phosphate + ADP + H(+) [RHEA:40355]
